FMN biosynthesis in Embleya scabrispora

Class: Cofactor biosynthesis. Proteins placed by automatic annotation (unreviewed entries).

Sub-pathway: FMN from riboflavin (ATP route)
Step 1 of 1: riboflavin kinase (EC 2.7.1.26); FAD synthase (EC 2.7.7.2). Genes: B4N89_21355 (A0A1T3P214)
  riboflavin + ATP = FMN + ADP + H(+) [RHEA:14357]
  FMN + ATP + H(+) = FAD + diphosphate [RHEA:17237]
